L-proline biosynthesis in Cellulomonas uda

Class: Amino-acid biosynthesis. Proteins placed by automatic annotation (unreviewed entries).

Sub-pathway: L-glutamate 5-semialdehyde from L-glutamate
Step 1 of 2: glutamate 5-kinase (EC 2.7.2.11). Genes: proB (CUD01_10200, A0A4Y3KA29)
  L-glutamate + ATP = L-glutamyl 5-phosphate + ADP [RHEA:14877]

Sub-pathway: L-proline from L-glutamate 5-semialdehyde
Step 1 of 1: pyrroline-5-carboxylate reductase (EC 1.5.1.2). Genes: proC (CUD01_08260, A0A4Y3K8T6)
  L-proline + NADP(+) = (S)-1-pyrroline-5-carboxylate + NADPH + 2 H(+) [RHEA:14109]
  L-proline + NAD(+) = (S)-1-pyrroline-5-carboxylate + NADH + 2 H(+) [RHEA:14105]

Not placed at a step:
Other members. Genes: CUD01_29050 (A0A4Y3KDD8)
